Purine nucleoside salvage in Kribbella capetownensis

Class: Purine metabolism. Proteins placed by automatic annotation (unreviewed entries).

Member: purine-nucleoside phosphorylase (EC 2.4.2.1). Genes: E0H75_18385 (A0A4R0JRB8)
  a purine D-ribonucleoside + phosphate = a purine nucleobase + alpha-D-ribose 1-phosphate [RHEA:19805]
